# Fatty acid biosynthesis - Domibacillus sp. DTU_2020_1001157_1_SI_ALB_TIR_016
KEGG pathway dom00061
Organism: Domibacillus sp. DTU_2020_1001157_1_SI_ALB_TIR_016 (Prokaryotes > Bacteria > Bacilli > Domibacillus)
The steps and any description are KEGG's general ones. This genome's genes are matched to them by orthology.
Class: Metabolism > Lipid metabolism

Fatty acid biosynthesis, elongation (module M00083, complete in this genome):
Step 1: Acetyl-[acyl-carrier protein] + Malonyl-[acyl-carrier protein] => Acetoacetyl-[acp]. Acetyl-[acyl-carrier protein] + Malonyl-[acyl-carrier protein] <=> Acetoacetyl-[acp] + CO2 + Acyl-carrier protein (R04355, EC 2.3.1.179). Catalysed by 3-oxoacyl-[acyl-carrier-protein] synthase II: fabF (RRU94_17135), RRU94_18405, fabF (RRU94_21385).
Step 2: Acetoacetyl-[acp] <=> (3R)-3-Hydroxybutanoyl-[acyl-carrier protein]. (3R)-3-Hydroxybutanoyl-[acyl-carrier protein] + NADP+ <=> Acetoacetyl-[acp] + NADPH + H+ (R04533, EC 1.1.1.100). Catalysed by 3-oxoacyl-[acyl-carrier protein] reductase: RRU94_00340, RRU94_02000, RRU94_02665, RRU94_09435, RRU94_09440, RRU94_15590, RRU94_19305, fabG (RRU94_19780).
Step 3: (3R)-3-Hydroxybutanoyl-[acyl-carrier protein] <=> But-2-enoyl-[acyl-carrier protein]. (3R)-3-Hydroxybutanoyl-[acyl-carrier protein] <=> But-2-enoyl-[acyl-carrier protein] + H2O (R04428, EC 4.2.1.59). Catalysed by 3-hydroxyacyl-[acyl-carrier-protein] dehydratase: fabZ (RRU94_10000).
Step 4: But-2-enoyl-[acyl-carrier protein] <=> Butyryl-[acp]. Butyryl-[acp] + NAD+ <=> But-2-enoyl-[acyl-carrier protein] + NADH + H+ (R04429, EC 1.3.1.9). Catalysed by enoyl-[acyl-carrier protein] reductase I: fabI (RRU94_05595), fabI (RRU94_21265). Alternatively: Butyryl-[acp] + NADP+ <=> But-2-enoyl-[acyl-carrier protein] + NADPH + H+ (R04430, EC 1.3.1.10, 1.3.1.104). Catalysed by enoyl-[acyl-carrier protein] reductase I: fabI; enoyl-[acyl-carrier protein] reductase III: fabL (RRU94_21925).
Step 5: Butyryl-[acp] + Malonyl-[acyl-carrier protein] => 3-Oxohexanoyl-[acp]. Butyryl-[acp] + Malonyl-[acyl-carrier protein] <=> 3-Oxohexanoyl-[acp] + CO2 + Acyl-carrier protein (R04952, EC 2.3.1.179). Catalysed by 3-oxoacyl-[acyl-carrier-protein] synthase II: fabF, RRU94_18405.
Step 6: 3-Oxohexanoyl-[acp] <=> (3R)-3-Hydroxyhexanoyl-[acyl-carrier protein]. (3R)-3-Hydroxyhexanoyl-[acyl-carrier protein] + NADP+ <=> 3-Oxohexanoyl-[acp] + NADPH + H+ (R04953, EC 1.1.1.100). Catalysed by 3-oxoacyl-[acyl-carrier protein] reductase: RRU94_00340, RRU94_02000, RRU94_02665, RRU94_09435, RRU94_09440, RRU94_15590, RRU94_19305, fabG.
Step 7: (3R)-3-Hydroxyhexanoyl-[acyl-carrier protein] <=> trans-Hex-2-enoyl-[acp]. (3R)-3-Hydroxyhexanoyl-[acyl-carrier protein] <=> trans-Hex-2-enoyl-[acp] + H2O (R04954, EC 4.2.1.59). Catalysed by 3-hydroxyacyl-[acyl-carrier-protein] dehydratase: fabZ.
Step 8: trans-Hex-2-enoyl-[acp] <=> Hexanoyl-[acp]. Hexanoyl-[acp] + NAD+ <=> trans-Hex-2-enoyl-[acp] + NADH + H+ (R04955, EC 1.3.1.9). Catalysed by enoyl-[acyl-carrier protein] reductase I: fabI. Alternatively: Hexanoyl-[acp] + NADP+ <=> trans-Hex-2-enoyl-[acp] + NADPH + H+ (R04956, EC 1.3.1.10, 1.3.1.104). Catalysed by enoyl-[acyl-carrier protein] reductase I: fabI; enoyl-[acyl-carrier protein] reductase III: fabL.
Step 9: Hexanoyl-[acp] + Malonyl-[acyl-carrier protein] => 3-Oxooctanoyl-[acp]. Hexanoyl-[acp] + Malonyl-[acyl-carrier protein] <=> 3-Oxooctanoyl-[acp] + CO2 + Acyl-carrier protein (R04957, EC 2.3.1.179). Catalysed by 3-oxoacyl-[acyl-carrier-protein] synthase II: fabF, RRU94_18405.
Step 10: 3-Oxooctanoyl-[acp] <=> (3R)-3-Hydroxyoctanoyl-[acyl-carrier protein]. (3R)-3-Hydroxyoctanoyl-[acyl-carrier protein] + NADP+ <=> 3-Oxooctanoyl-[acp] + NADPH + H+ (R04536, EC 1.1.1.100). Catalysed by 3-oxoacyl-[acyl-carrier protein] reductase: RRU94_00340, RRU94_02000, RRU94_02665, RRU94_09435, RRU94_09440, RRU94_15590, RRU94_19305, fabG.
Step 11: (3R)-3-Hydroxyoctanoyl-[acyl-carrier protein] <=> trans-Oct-2-enoyl-[acp]. (3R)-3-Hydroxyoctanoyl-[acyl-carrier protein] <=> trans-Oct-2-enoyl-[acp] + H2O (R04537, EC 4.2.1.59). Catalysed by 3-hydroxyacyl-[acyl-carrier-protein] dehydratase: fabZ.
Step 12: trans-Oct-2-enoyl-[acp] <=> Octanoyl-[acp]. Octanoyl-[acp] + NAD+ <=> trans-Oct-2-enoyl-[acp] + NADH + H+ (R04958, EC 1.3.1.9). Catalysed by enoyl-[acyl-carrier protein] reductase I: fabI. Alternatively: Octanoyl-[acp] + NADP+ <=> trans-Oct-2-enoyl-[acp] + NADPH + H+ (R04959, EC 1.3.1.10, 1.3.1.104). Catalysed by enoyl-[acyl-carrier protein] reductase I: fabI; enoyl-[acyl-carrier protein] reductase III: fabL.
Step 13: Octanoyl-[acp] + Malonyl-[acyl-carrier protein] => 3-Oxodecanoyl-[acp]. Octanoyl-[acp] + Malonyl-[acyl-carrier protein] <=> 3-Oxodecanoyl-[acp] + CO2 + Acyl-carrier protein (R04960, EC 2.3.1.179). Catalysed by 3-oxoacyl-[acyl-carrier-protein] synthase II: fabF, RRU94_18405.
Step 14: 3-Oxodecanoyl-[acp] <=> (3R)-3-Hydroxydecanoyl-[acyl-carrier protein]. (3R)-3-Hydroxydecanoyl-[acyl-carrier protein] + NADP+ <=> 3-Oxodecanoyl-[acp] + NADPH (R04534, EC 1.1.1.100). Catalysed by 3-oxoacyl-[acyl-carrier protein] reductase: RRU94_00340, RRU94_02000, RRU94_02665, RRU94_09435, RRU94_09440, RRU94_15590, RRU94_19305, fabG.
Step 15: (3R)-3-Hydroxydecanoyl-[acyl-carrier protein] <=> trans-Dec-2-enoyl-[acp]. (3R)-3-Hydroxydecanoyl-[acyl-carrier protein] <=> trans-Dec-2-enoyl-[acp] + H2O (R04535, EC 4.2.1.59). Catalysed by 3-hydroxyacyl-[acyl-carrier-protein] dehydratase: fabZ.
Step 16: trans-Dec-2-enoyl-[acp] <=> Decanoyl-[acp]. Decanoyl-[acp] + NAD+ <=> trans-Dec-2-enoyl-[acp] + NADH + H+ (R04961, EC 1.3.1.9). Catalysed by enoyl-[acyl-carrier protein] reductase I: fabI. Alternatively: Decanoyl-[acp] + NADP+ <=> trans-Dec-2-enoyl-[acp] + NADPH + H+ (R04962, EC 1.3.1.10, 1.3.1.104). Catalysed by enoyl-[acyl-carrier protein] reductase I: fabI; enoyl-[acyl-carrier protein] reductase III: fabL.
Step 17: Decanoyl-[acp] + Malonyl-[acyl-carrier protein] => 3-Oxododecanoyl-[acp]. Decanoyl-[acp] + Malonyl-[acyl-carrier protein] <=> 3-Oxododecanoyl-[acp] + CO2 + Acyl-carrier protein (R04963, EC 2.3.1.179). Catalysed by 3-oxoacyl-[acyl-carrier-protein] synthase II: fabF, RRU94_18405.
Step 18: 3-Oxododecanoyl-[acp] <=> (3R)-3-Hydroxydodecanoyl-[acyl-carrier protein]. (3R)-3-Hydroxydodecanoyl-[acyl-carrier protein] + NADP+ <=> 3-Oxododecanoyl-[acp] + NADPH + H+ (R04964, EC 1.1.1.100). Catalysed by 3-oxoacyl-[acyl-carrier protein] reductase: RRU94_00340, RRU94_02000, RRU94_02665, RRU94_09435, RRU94_09440, RRU94_15590, RRU94_19305, fabG.
Step 19: (3R)-3-Hydroxydodecanoyl-[acyl-carrier protein] <=> trans-Dodec-2-enoyl-[acp]. (3R)-3-Hydroxydodecanoyl-[acyl-carrier protein] <=> trans-Dodec-2-enoyl-[acp] + H2O (R04965, EC 4.2.1.59). Catalysed by 3-hydroxyacyl-[acyl-carrier-protein] dehydratase: fabZ.
Step 20: trans-Dodec-2-enoyl-[acp] <=> Dodecanoyl-[acyl-carrier protein]. Dodecanoyl-[acyl-carrier protein] + NAD+ <=> trans-Dodec-2-enoyl-[acp] + NADH + H+ (R04724, EC 1.3.1.9). Catalysed by enoyl-[acyl-carrier protein] reductase I: fabI. Alternatively: Dodecanoyl-[acyl-carrier protein] + NADP+ <=> trans-Dodec-2-enoyl-[acp] + NADPH + H+ (R04725, EC 1.3.1.10, 1.3.1.104). Catalysed by enoyl-[acyl-carrier protein] reductase I: fabI; enoyl-[acyl-carrier protein] reductase III: fabL.
Step 21: Dodecanoyl-[acyl-carrier protein] + Malonyl-[acyl-carrier protein] => 3-Oxotetradecanoyl-[acp]. Dodecanoyl-[acyl-carrier protein] + Malonyl-[acyl-carrier protein] <=> 3-Oxotetradecanoyl-[acp] + CO2 + Acyl-carrier protein (R04726, EC 2.3.1.179). Catalysed by 3-oxoacyl-[acyl-carrier-protein] synthase II: fabF, RRU94_18405.
Step 22: 3-Oxotetradecanoyl-[acp] <=> (3R)-3-Hydroxytetradecanoyl-[acyl-carrier protein]. (3R)-3-Hydroxytetradecanoyl-[acyl-carrier protein] + NADP+ <=> 3-Oxotetradecanoyl-[acp] + NADPH + H+ (R04566, EC 1.1.1.100). Catalysed by 3-oxoacyl-[acyl-carrier protein] reductase: RRU94_00340, RRU94_02000, RRU94_02665, RRU94_09435, RRU94_09440, RRU94_15590, RRU94_19305, fabG.
Step 23: (3R)-3-Hydroxytetradecanoyl-[acyl-carrier protein] <=> trans-Tetradec-2-enoyl-[acp]. (3R)-3-Hydroxytetradecanoyl-[acyl-carrier protein] <=> trans-Tetradec-2-enoyl-[acp] + H2O (R04568, EC 4.2.1.59). Catalysed by 3-hydroxyacyl-[acyl-carrier-protein] dehydratase: fabZ.
Step 24: trans-Tetradec-2-enoyl-[acp] <=> Tetradecanoyl-[acp]. Tetradecanoyl-[acp] + NAD+ <=> trans-Tetradec-2-enoyl-[acp] + NADH + H+ (R04966, EC 1.3.1.9). Catalysed by enoyl-[acyl-carrier protein] reductase I: fabI. Alternatively: Tetradecanoyl-[acp] + NADP+ <=> trans-Tetradec-2-enoyl-[acp] + NADPH + H+ (R04967, EC 1.3.1.10, 1.3.1.104). Catalysed by enoyl-[acyl-carrier protein] reductase I: fabI; enoyl-[acyl-carrier protein] reductase III: fabL.
Step 25: Tetradecanoyl-[acp] + Malonyl-[acyl-carrier protein] => 3-Oxohexadecanoyl-[acp]. Tetradecanoyl-[acp] + Malonyl-[acyl-carrier protein] <=> 3-Oxohexadecanoyl-[acp] + CO2 + Acyl-carrier protein (R04968, EC 2.3.1.179). Catalysed by 3-oxoacyl-[acyl-carrier-protein] synthase II: fabF, RRU94_18405.
Step 26: 3-Oxohexadecanoyl-[acp] <=> (3R)-3-Hydroxypalmitoyl-[acyl-carrier protein]. (3R)-3-Hydroxypalmitoyl-[acyl-carrier protein] + NADP+ <=> 3-Oxohexadecanoyl-[acp] + NADPH + H+ (R04543, EC 1.1.1.100). Catalysed by 3-oxoacyl-[acyl-carrier protein] reductase: RRU94_00340, RRU94_02000, RRU94_02665, RRU94_09435, RRU94_09440, RRU94_15590, RRU94_19305, fabG.
Step 27: (3R)-3-Hydroxypalmitoyl-[acyl-carrier protein] <=> trans-Hexadec-2-enoyl-[acp]. (3R)-3-Hydroxypalmitoyl-[acyl-carrier protein] <=> trans-Hexadec-2-enoyl-[acp] + H2O (R04544, EC 4.2.1.59). Catalysed by 3-hydroxyacyl-[acyl-carrier-protein] dehydratase: fabZ.
Step 28: trans-Hexadec-2-enoyl-[acp] <=> Hexadecanoyl-[acp]. Hexadecanoyl-[acp] + NAD+ <=> trans-Hexadec-2-enoyl-[acp] + NADH + H+ (R04969, EC 1.3.1.9). Catalysed by enoyl-[acyl-carrier protein] reductase I: fabI. Alternatively: Hexadecanoyl-[acp] + NADP+ <=> trans-Hexadec-2-enoyl-[acp] + NADPH + H+ (R04970, EC 1.3.1.10, 1.3.1.104). Catalysed by enoyl-[acyl-carrier protein] reductase I: fabI; enoyl-[acyl-carrier protein] reductase III: fabL.

Fatty acid biosynthesis, initiation (module M00082, complete in this genome):
Step 1: Acetyl-CoA <=> Malonyl-CoA. ATP + Acetyl-CoA + HCO3- <=> ADP + Orthophosphate + Malonyl-CoA (R00742, EC 6.4.1.2). Catalysed by acetyl-CoA carboxylase, biotin carboxylase subunit: accC (RRU94_14660), RRU94_16740, accC (RRU94_22305); acetyl-CoA carboxylase carboxyl transferase subunit alpha: accA (RRU94_13315); acetyl-CoA carboxylase carboxyl transferase subunit beta: accD (RRU94_13310); acetyl-CoA carboxylase biotin carboxyl carrier protein: accB (RRU94_14655), RRU94_16745, accB (RRU94_22310).
Step 2: Malonyl-CoA => Malonyl-[acyl-carrier protein]. Malonyl-CoA + Acyl-carrier protein <=> CoA + Malonyl-[acyl-carrier protein] (R01626, EC 2.3.1.39). Catalysed by [acyl-carrier-protein] S-malonyltransferase: fabD (RRU94_19785).
Step 3: From the substrate of step 1: Acetyl-CoA => Acetyl-[acyl-carrier protein]. Reaction R01624. No gene is listed for this step.
Step 4: Acetyl-[acyl-carrier protein] + Malonyl-[acyl-carrier protein] => Acetoacetyl-[acp]. Reaction R04355 (fabF, RRU94_18405), as in step 1 of module M00083.
Alternative to steps 3-4: Acetyl-CoA + Malonyl-[acyl-carrier protein] => Acetoacetyl-[acp]. Acetyl-CoA + Malonyl-[acyl-carrier protein] <=> Acetoacetyl-[acp] + CoA + CO2 (R10707, EC 2.3.1.180). Catalysed by 3-oxoacyl-[acyl-carrier-protein] synthase III: RRU94_00215, RRU94_01775, RRU94_21390.

Further reactions:
Hexadecanoic acid => Palmitoyl-CoA. ATP + Hexadecanoic acid + CoA <=> AMP + Palmitoyl-CoA + Diphosphate (R01280, EC 6.2.1.3). Catalysed by long-chain-fatty-acid---CoA ligase: RRU94_13490, RRU94_21485.
Acyl-[acyl-carrier protein] + Malonyl-[acyl-carrier protein] => 3-Oxoacyl-[acyl-carrier protein]. Acyl-[acyl-carrier protein] + Malonyl-[acyl-carrier protein] <=> 3-Oxoacyl-[acyl-carrier protein] + CO2 + Acyl-carrier protein (R02768, EC 2.3.1.179). Catalysed by 3-oxoacyl-[acyl-carrier-protein] synthase II: fabF, RRU94_18405.
3-Oxoacyl-[acyl-carrier protein] <=> (3R)-3-Hydroxyacyl-[acyl-carrier protein]. (3R)-3-Hydroxyacyl-[acyl-carrier protein] + NADP+ <=> 3-Oxoacyl-[acyl-carrier protein] + NADPH + H+ (R02767, EC 1.1.1.100). Catalysed by 3-oxoacyl-[acyl-carrier protein] reductase: RRU94_00340, RRU94_02000, RRU94_02665, RRU94_09435, RRU94_09440, RRU94_15590, RRU94_19305, fabG.
(3R)-3-Hydroxyacyl-[acyl-carrier protein] <=> trans-2,3-Dehydroacyl-[acyl-carrier protein]. (3R)-3-Hydroxyacyl-[acyl-carrier protein] <=> trans-2,3-Dehydroacyl-[acyl-carrier protein] + H2O (R10208, EC 4.2.1.59). Catalysed by 3-hydroxyacyl-[acyl-carrier-protein] dehydratase: fabZ.
trans-2,3-Dehydroacyl-[acyl-carrier protein] <=> Acyl-[acyl-carrier protein]. Acyl-[acyl-carrier protein] + NAD+ <=> trans-2,3-Dehydroacyl-[acyl-carrier protein] + NADH + H+ (R01403, EC 1.3.1.9). Catalysed by enoyl-[acyl-carrier protein] reductase I: fabI.
trans-2,3-Dehydroacyl-[acyl-carrier protein] <=> Acyl-[acyl-carrier protein]. Acyl-[acyl-carrier protein] + NADP+ <=> trans-2,3-Dehydroacyl-[acyl-carrier protein] + NADPH + H+ (R01404, EC 1.3.1.10, 1.3.1.104). Catalysed by enoyl-[acyl-carrier protein] reductase I: fabI; enoyl-[acyl-carrier protein] reductase III: fabL.
Hexadecanoyl-[acp] + Malonyl-[acyl-carrier protein] => 3-Oxostearoyl-[acp]. Hexadecanoyl-[acp] + Malonyl-[acyl-carrier protein] <=> 3-Oxostearoyl-[acp] + Acyl-carrier protein + CO2 (R07762, EC 2.3.1.179). Catalysed by 3-oxoacyl-[acyl-carrier-protein] synthase II: fabF, RRU94_18405.
3-Oxostearoyl-[acp] <=> (3R)-3-Hydroxyoctadecanoyl-[acyl-carrier protein]. 3-Oxostearoyl-[acp] + NADPH + H+ <=> (3R)-3-Hydroxyoctadecanoyl-[acyl-carrier protein] + NADP+ (R07763, EC 1.1.1.100). Catalysed by 3-oxoacyl-[acyl-carrier protein] reductase: RRU94_00340, RRU94_02000, RRU94_02665, RRU94_09435, RRU94_09440, RRU94_15590, RRU94_19305, fabG.
(3R)-3-Hydroxyoctadecanoyl-[acyl-carrier protein] <=> (2E)-Octadecenoyl-[acp]. (3R)-3-Hydroxyoctadecanoyl-[acyl-carrier protein] <=> (2E)-Octadecenoyl-[acp] + H2O (R07764, EC 2.3.1.-, 4.2.1.-). Catalysed by 3-hydroxyacyl-[acyl-carrier-protein] dehydratase: fabZ.
(2E)-Octadecenoyl-[acp] <=> Octadecanoyl-[acyl-carrier protein]. (2E)-Octadecenoyl-[acp] + NADH + H+ <=> Octadecanoyl-[acyl-carrier protein] + NAD+ (R07765, EC 1.3.1.9). Catalysed by enoyl-[acyl-carrier protein] reductase I: fabI.
Long-chain fatty acid => Long-chain acyl-CoA. ATP + Long-chain fatty acid + CoA <=> AMP + Diphosphate + Long-chain acyl-CoA (R00390, EC 6.2.1.3). Catalysed by long-chain-fatty-acid---CoA ligase: RRU94_13490, RRU94_21485.

Modules complete in this genome:
beta-Oxidation, acyl-CoA synthesis (M00086)
Fatty acid biosynthesis, initiation (M00082)
Fatty acid biosynthesis, elongation (M00083)
